Organism: Oleiagrimonas soli. Proteins placed by automatic annotation (unreviewed entries).

Sub-pathway: S-adenosylmethioninamine from S-adenosyl-L-methionine
Step 1 of 1: adenosylmethionine decarboxylase (EC 4.1.1.50). Genes: speD (LF63_0113340, A0A099CTE6)
  S-adenosyl-L-methionine + H(+) = S-adenosyl 3-(methylsulfanyl)propylamine + CO2 [RHEA:15981]

Pathway: S-adenosylmethioninamine biosynthesis (amine and polyamine biosynthesis) in Oleiagrimonas soli.
